Organism: Cicer arietinum
Source: PlantRegMap
Method: promoter scan with the factor's binding motif, no further support

Genes with the motif in their promoter (499):
LOC101504303, LOC101511284, LOC101509614, LOC101493215, LOC101497532, LOC101491878, LOC101513918, LOC101490158, LOC101498403, LOC101505095, LOC101512669, LOC101489260, LOC101500693, LOC101496974, LOC101506937, LOC101502192, LOC101515580, LOC101509281, LOC101506856, LOC101501136, LOC101501851, LOC101500567, LOC101498387, LOC101500073, LOC101502627,
LOC101492818, LOC101499809, LOC101512270, LOC101510483, LOC105852041, LOC101511080, LOC101489650, LOC101509366, LOC101512966, LOC101509629, LOC105852666, LOC101512441, LOC101515636, LOC101503014, LOC101489960, LOC101500684, LOC101506546, LOC101497200, LOC101510103, LOC101503807, LOC101506547, LOC101492021, LOC101495056, LOC101511643, LOC101490528,
LOC101513010, LOC101490339, LOC101492452, LOC101493277, LOC101514434, LOC101490109, LOC101492242, LOC101514142, LOC105851225, LOC101492199, LOC101511969, LOC105852250, LOC101515103, LOC101510069, LOC101498675, LOC101499320, LOC101494618, LOC101513145, LOC101496235, LOC101489648, LOC101502859, LOC105852809, LOC101489416, LOC101491886, LOC101500552,
LOC101499896, LOC101503593, LOC101493532, LOC101496449, LOC101500288, LOC101498159, LOC101514655, LOC101490464, LOC101511215, LOC101494506, LOC101490985, LOC101505491, LOC105851643, LOC101511090, LOC101510431, LOC101514827, LOC101507227, LOC101505686, LOC101495488, LOC101495040, LOC105852623, LOC101496466, LOC101500441, LOC105852368, LOC101505632,
LOC101490064, LOC101506371, LOC101497639, LOC101515376, LOC101491285, LOC101511677, LOC101493984, LOC101489986, LOC101507496, LOC105851687, LOC101496296, LOC101505094, LOC101510802, LOC101490979, LOC101507729, LOC101498268, LOC101495049, LOC101494268, LOC101498989, LOC101503282, LOC101493635, LOC101503839, LOC101505702, LOC101504161, TRNAP-AGG,
LOC105852831, LOC101503112, LOC101492847, LOC101514389, LOC101504388, TRNAA-UGC, LOC101511246, LOC101504725, LOC101502178, LOC101502259, LOC101501349, LOC101502277, LOC101492924, LOC101503397, LOC101503518, LOC101511186, LOC101496645, LOC101497198, LOC101509530, LOC101498324, LOC101488587, LOC101493298, LOC101490978, LOC101511161, LOC101492546,
LOC101493752, LOC101493478, LOC101498668, LOC101498529, LOC101493946, LOC101506068, LOC101498129, LOC105852336, LOC101489179, LOC101494182, LOC105853096, LOC101508175, LOC105852781, LOC101492537, LOC101506361, LOC101506475, LOC101490461, LOC101488787, LOC101508467, LOC101497069, LOC101497329, LOC101489739, LOC101511794, LOC101497973, LOC101508035,
LOC101510724, LOC101514566, LOC101503037, LOC101493340, LOC101494694, LOC101504943, LOC101490203, LOC101511232, LOC101510671, LOC101501288, TRNAI-UAU, LOC101499485, TRNAM-CAU, LOC101489138, LOC101493862, LOC101491243, LOC101505893, LOC101501918, LOC101502214, LOC101488582, LOC101509441, LOC101495776, LOC101514627, LOC101489660, LOC101492126,
LOC101488531, LOC101504080, LOC101497506, LOC101493941, LOC101509425, LOC101499141, LOC101515409, LOC101501027, LOC101488643, LOC101493475, LOC101491648, LOC101504769, LOC101507915, LOC101508206, LOC101500937, LOC101498780, LOC101490386, LOC101513383, LOC101513334, UGT82A3, LOC101501282, LOC101505210, LOC105853078, LOC101511780, LOC101500721,
LOC101495351, LOC101509159, LOC101508225, LOC101501247, LOC101502054, LOC101514054, LOC101491304, LOC101511364, TRNAV-UAC, LOC101490400, LOC101504711, LOC101495587, LOC101506002, LOC101491250, LOC101489343, LOC105852012, LOC101515689, LOC101503604, LOC101501929, LOC101499508, LOC101492414, LOC101501604, LOC101499627, LOC101507523, LOC101497976,
LOC101491540, LOC101513726, LOC101489529, LOC101489055, LOC101492268, LOC101505629, LOC101500026, LOC101511207, LOC101494957, LOC101512504, LOC105852630, LOC101513571, LOC101498359, LOC101508004, LOC101497463, LOC101497399, LOC101490107, LOC101491736, LOC101505647, LOC101495393, LOC101494179, LOC101496732, LOC101511367, LOC101492362, LOC101502339,
LOC101504094, LOC101498796, LOC101493334, LOC101502213, LOC101510170, LOC105851104, LOC101497426, LOC101502777, LOC101508442, LOC105852849, LOC101506071, LOC105851751, LOC101496385, LOC101497359, LOC101496853, LOC101492118, LOC101494483, LOC101495699, LOC101497711, LOC101507366, LOC101503352, LOC101491538, LOC101504401, LOC101497446, LOC105851866,
LOC101506467, LOC101495701, LOC101490598, LOC101489524, LOC105852833, LOC101489433, LOC101514864, LOC101496999, LOC101503368, LOC101515280, LOC105852099, LOC101499518, LOC101497000, LOC101505814, LOC101494791, LOC101489469, LOC101501688, LOC101488900, LOC101489905, LOC101491306, LOC101493077, LOC101508522, LOC101500890, LOC101512146, LOC101508719,
LOC101508780, LOC101491931, LOC101498639, LOC101497175, LOC101511066, LOC101497588, LOC101490383, LOC101502573, LOC101513480, LOC105852017, LOC101494789, LOC101507662, TRNAR-CCU, LOC101491420, LOC101494646, LOC101506752, LOC101513746, LOC101501727, LOC101496311, LOC101500121, LOC101512895, LOC101515508, LOC101513220, LOC101513679, LOC101513487,
LOC101490213, LOC101489666, LOC101506526, LOC101509146, LOC101511971, LOC101495503, LOC101504834, LOC101506042, LOC101494267, LOC101492597, LOC101489252, LOC101512564, LOC101493205, LOC101492024, LOC101505696, LOC101514835, LOC105852708, LOC101510252, LOC101505714, LOC101488980, LOC101513724, LOC101500498, LOC101515745, LOC101506271, LOC101507984,
LOC101510570, LOC101512533, LOC101514869, LOC101501326, LOC101509820, LOC101492923, LOC101495019, LOC101495556, LOC101495134, LOC101510022, LOC101504629, LOC101511142, LOC101510382, LOC101498830, LOC101498987, LOC101502106, LOC101497134, LOC101515571, LOC101499698, LOC101508725, LOC101495886, LOC101514155, LOC101488517, LOC101495885, LOC101503709,
LOC101495826, LOC101495749, LOC101514492, LOC101490540, LOC105852392, LOC101499424, LOC105851124, LOC101510478, LOC101514075, LOC101500447, LOC105852951, LOC101514335, LOC101489893, LOC101492742, LOC101508772, LOC101507718, LOC101500366, LOC101493236, LOC101513710, LOC101500311, LOC101496560, LOC101493971, LOC101514154, LOC105851829, LOC101489037,
LOC101501726, LOC101508292, LOC101505145, LOC101510831, LOC101500955, LOC101514299, LOC101492284, LOC101503597, LOC101498671, LOC101502586, LOC101513358, LOC101515627, LOC105852403, LOC101491274, LOC101515317, LOC101492979, LOC101503907, LOC101512064, LOC101511893, LOC101509476, LOC101488437, LOC101509153, LOC101498646, LOC101514613, LOC101494962,
LOC101491782, LOC101489033, LOC101515401, LOC101511474, LOC101508000, LOC101495396, LOC101511243, LOC101501718, LOC101502147, LOC105851233, LOC105852692, LOC101490025, LOC101489189, LOC101503946, LOC101493704, LOC101493707, LOC101509018, LOC101492662, LOC101504820, LOC101493765, LOC101496327, TRNAY-GUA, LOC101512941, LOC101498217, LOC101490247,
LOC101491557, LOC101510779, LOC101505012, LOC105851473, LOC101497374, LOC101499997, LOC101502322, LOC101514038, LOC101502446, LOC101514634, LOC101494434, LOC101493568, LOC101514171, LOC101507623, LOC105851235, LOC101500232, LOC101498430, LOC101492636, LOC101511174, LOC101506434, LOC101491261, LOC101490506, LOC101493665, LOC101502961

Regulon: LOC101504023 targets
Product: transcription factor bHLH62
